Biotin biosynthesis in Micromonospora echinofusca

Class: Cofactor biosynthesis. Proteins placed by automatic annotation (unreviewed entries).

Sub-pathway: 7,8-diaminononanoate from 8-amino-7-oxononanoate (SAM route)
Step 1 of 1: adenosylmethionine--8-amino-7-oxononanoate transaminase (EC 2.6.1.62). Genes: bioA (GA0070610_3488, A0A1C5GBC8)
  (8S)-8-amino-7-oxononanoate + S-adenosyl-L-methionine = S-adenosyl-4-methylsulfanyl-2-oxobutanoate + (7R,8S)-7,8-diammoniononanoate [RHEA:16861]

Sub-pathway: biotin from 7,8-diaminononanoate
Step 1 of 2: dethiobiotin synthase (EC 6.3.3.3). Genes: bioD (GA0070610_3920, A0A1C5GCT3)
  (7R,8S)-7,8-diammoniononanoate + CO2 + ATP = (4R,5S)-dethiobiotin + ADP + phosphate + 3 H(+) [RHEA:15805]
Step 2 of 2: biotin synthase (EC 2.8.1.6). Genes: bioB (GA0070610_3922, A0A1C5GDI1)
  (4R,5S)-dethiobiotin + (sulfur carrier)-SH + 2 reduced [2Fe-2S]-[ferredoxin] + 2 S-adenosyl-L-methionine = (sulfur carrier)-H + biotin + 2 5'-deoxyadenosine + 2 L-methionine + 2 oxidized [2Fe-2S]-[ferredoxin] [RHEA:22060]
